Isopentenyl diphosphate biosynthesis via mevalonate pathway in Steccherinum ochraceum

Class: Isoprenoid biosynthesis. Proteins placed by automatic annotation (unreviewed entries).

Sub-pathway: isopentenyl diphosphate from (R)-mevalonate
Step 1 of 3: mevalonate kinase (EC 2.7.1.36). Genes: STR3 (EIP91_005218, A0A4R0RFU6)
  (R)-mevalonate + ATP = (R)-5-phosphomevalonate + ADP + H(+) [RHEA:17065]
Step 2 of 3: phosphomevalonate kinase (EC 2.7.4.2). Genes: ERG8 (EIP91_011713, A0A4R0RWJ0)
  (R)-5-phosphomevalonate + ATP = (R)-5-diphosphomevalonate + ADP [RHEA:16341]
Step 3 of 3: diphosphomevalonate decarboxylase (EC 4.1.1.33). Genes: MVD1 (EIP91_002777, A0A4R0RJZ7)
  (R)-5-diphosphomevalonate + ATP = isopentenyl diphosphate + ADP + CO2 + phosphate [RHEA:23732]
